Regulon: Do020363.1 targets (part 1 of 2)
Species: Dichanthelium oligosanthes
Database: PlantRegMap
Method: promoter scan with the factor's binding motif, no further support

Genes with the motif in their promoter (3946):
Do003722.1, Do021591.1, Do017910.1, Do001320.1, Do021324.1, Do002826.1, Do015381.1, Do020453.1, Do017475.1, Do011064.1, Do017059.1, Do005852.1, Do012954.1, Do011969.1, Do013397.1, Do004594.1, Do006111.1, Do002159.1, Do028393.1, Do002451.1, Do016824.1, Do019744.1, Do021607.1, Do023065.1, Do020430.1,
Do027954.1, Do003647.1, Do006410.1, Do009819.1, Do026652.1, Do024269.1, Do017650.1, Do019520.1, Do020622.1, Do007212.1, Do001784.1, Do003104.1, Do005159.1, Do029385.1, Do028750.1, Do020388.1, Do015592.1, Do004949.1, Do021516.1, Do007016.1, Do019989.1, Do002939.1, Do017537.1, Do023633.1, Do024860.1,
Do002683.1, Do012914.1, Do018637.1, Do027795.1, Do002357.1, Do013304.1, Do017918.1, Do024426.1, Do005364.1, Do003356.1, Do002884.1, Do025751.1, Do016827.1, Do027058.1, Do020786.1, Do023762.1, Do016059.1, Do024335.1, Do007021.1, Do020033.1, Do010497.1, Do015196.1, Do009748.1, Do013965.1, Do003756.1,
Do029375.1, Do029778.1, Do019680.1, Do002511.1, Do013185.1, Do004490.1, Do025581.1, Do026129.1, Do003293.1, Do022965.1, Do015916.1, Do003281.1, Do002484.1, Do008417.1, Do009297.1, Do027574.1, Do010981.1, Do025791.1, Do021879.1, Do017862.1, Do008546.1, Do002488.1, Do011839.1, Do015748.1, Do004796.1,
Do027257.1, Do006636.1, Do018887.1, Do023278.1, Do015093.1, Do008109.1, Do028870.1, Do012586.1, Do002251.1, Do009947.1, Do010055.1, Do002839.1, Do024391.1, Do023615.1, Do027080.1, Do022766.1, Do020938.1, Do028969.1, Do014614.1, Do007355.1, Do014609.1, Do000887.1, Do005619.1, Do019700.1, Do002825.1,
Do017662.1, Do028004.1, Do019311.1, Do021081.1, Do013023.1, Do012667.1, Do023481.1, Do000965.1, Do023003.1, Do013054.1, Do007685.1, Do004895.1, Do008461.1, Do009660.1, Do018818.1, Do012153.1, Do018005.1, Do002314.1, Do005543.1, Do007801.1, Do016217.1, Do010423.1, Do002998.1, Do010447.1, Do018731.1,
Do013519.1, Do027178.1, Do016973.1, Do010291.1, Do027676.1, Do009121.1, Do000650.1, Do000627.1, Do007889.1, Do024699.1, Do013314.1, Do008769.1, Do020921.1, Do016596.1, Do027563.1, Do029297.1, Do009924.1, Do018122.1, Do019902.1, Do019062.1, Do011615.1, Do008964.1, Do009363.1, Do007959.1, Do027209.1,
Do006823.1, Do015853.1, Do009590.1, Do014574.1, Do009478.1, Do014285.1, Do004761.1, Do005992.1, Do002979.1, Do005903.1, Do019301.1, Do024586.1, Do006025.1, Do024622.1, Do018553.1, Do013756.1, Do005662.1, Do019290.1, Do020932.1, Do022986.1, Do000119.1, Do023238.1, Do011320.1, Do005322.1, Do014538.1,
Do010791.1, Do028865.1, Do025488.1, Do019004.1, Do021271.1, Do027581.1, Do023634.1, Do029078.1, Do013100.1, Do014686.1, Do009223.1, Do021058.1, Do012688.1, Do022811.1, Do002499.1, Do018531.1, Do003216.1, Do018927.1, Do004093.1, Do001271.1, Do015717.1, Do026350.1, Do011838.1, Do024141.1, Do015079.1,
Do013944.1, Do020619.1, Do025220.1, Do025241.1, Do019781.1, Do001282.1, Do021546.1, Do014212.1, Do005988.1, Do025630.1, Do005618.1, Do008554.1, Do019978.1, Do001190.1, Do023360.1, Do003134.1, Do000214.1, Do026657.1, Do012330.1, Do007703.1, Do018101.1, Do022694.1, Do010622.1, Do019473.1, Do018107.1,
Do019916.1, Do020676.1, Do013961.1, Do025426.1, Do017852.1, Do010027.1, Do015056.1, Do025155.1, Do000705.1, Do011053.1, Do026925.1, Do019828.1, Do007718.1, Do018736.1, Do001721.1, Do019537.1, Do029681.1, Do009713.1, Do016126.1, Do007728.1, Do003775.1, Do001454.1, Do017043.1, Do029468.1, Do007918.1,
Do024555.1, Do000576.1, Do003536.1, Do021864.1, Do016929.1, Do001683.1, Do014810.1, Do016858.1, Do023677.1, Do011621.1, Do022921.1, Do029892.1, Do010811.1, Do002829.1, Do002471.1, Do002783.1, Do002260.1, Do028171.1, Do029855.1, Do016283.1, Do017328.1, Do018827.1, Do016895.1, Do013154.1, Do013463.1,
Do028057.1, Do007121.1, Do018015.1, Do025585.1, Do027548.1, Do001186.1, Do024672.1, Do016902.1, Do005483.1, Do010564.1, Do027748.1, Do004420.1, Do009077.1, Do009881.1, Do023299.1, Do019754.1, Do008750.1, Do005264.1, Do026284.1, Do023399.1, Do010804.1, Do022358.1, Do009294.1, Do023232.1, Do029195.1,
Do012083.1, Do009546.1, Do016124.1, Do026756.1, Do008760.1, Do018477.1, Do010809.1, Do017585.1, Do028281.1, Do017864.1, Do024408.1, Do018214.1, Do013814.1, Do029243.1, Do010021.1, Do024308.1, Do020570.1, Do021646.1, Do024028.1, Do000197.1, Do007488.1, Do017657.1, Do028984.1, Do029682.1, Do003267.1,
Do008085.1, Do015736.1, Do007216.1, Do025587.1, Do009366.1, Do006938.1, Do022392.1, Do004701.1, Do008265.1, Do012864.1, Do027731.1, Do002943.1, Do022726.1, Do007354.1, Do008580.1, Do010357.1, Do008893.1, Do019260.1, Do015037.1, Do008352.1, Do007823.1, Do002610.1, Do004419.1, Do020939.1, Do028019.1,
Do017891.1, Do015342.1, Do027519.1, Do028718.1, Do012308.1, Do020133.1, Do012809.1, Do029836.1, Do002786.1, Do003153.1, Do025509.1, Do023097.1, Do029422.1, Do027462.1, Do005934.1, Do006902.1, Do015562.1, Do011924.1, Do025554.1, Do003831.1, Do022103.1, Do023803.1, Do010318.1, Do004150.1, Do017875.1,
Do011419.1, Do006204.1, Do015080.1, Do015002.1, Do007978.1, Do022613.1, Do014207.1, Do012622.1, Do028640.1, Do016479.1, Do020439.1, Do003380.1, Do007454.1, Do008584.1, Do006466.1, Do005013.1, Do001419.1, Do029359.1, Do029632.1, Do021097.1, Do000746.1, Do003771.1, Do027797.1, Do016911.1, Do003278.1,
Do011624.1, Do011560.1, Do005529.1, Do006785.1, Do028002.1, Do007596.1, Do016424.1, Do027457.1, Do028187.1, Do024983.1, Do029189.1, Do000998.1, Do010379.1, Do013562.1, Do014509.1, Do014372.1, Do002012.1, Do019204.1, Do020344.1, Do013759.1, Do012247.1, Do000425.1, Do016062.1, Do007727.1, Do007580.1,
Do015723.1, Do016750.1, Do016247.1, Do017959.1, Do022468.1, Do019044.1, Do015871.1, Do020832.1, Do012124.1, Do004005.1, Do012349.1, Do017385.1, Do018619.1, Do003343.1, Do025243.1, Do025502.1, Do011520.1, Do005969.1, Do017681.1, Do004850.1, Do017274.1, Do001110.1, Do017424.1, Do004948.1, Do019584.1,
Do008130.1, Do002984.1, Do017099.1, Do005948.1, Do002715.1, Do020224.1, Do013576.1, Do010841.1, Do020587.1, Do025251.1, Do020253.1, Do027106.1, Do028439.1, Do024485.1, Do006144.1, Do016110.1, Do015656.1, Do030097.1, Do023975.1, Do008669.1, Do019033.1, Do000610.1, Do026504.1, Do025091.1, Do025913.1,
Do021707.1, Do022872.1, Do010874.1, Do020819.1, Do027083.1, Do023940.1, Do008082.1, Do021347.1, Do013149.1, Do014300.1, Do010471.1, Do006662.1, Do023469.1, Do009328.1, Do007683.1, Do014732.1, Do005909.1, Do002405.1, Do006824.1, Do011359.1, Do021600.1, Do025701.1, Do018257.1, Do026654.1, Do001791.1,
Do016093.1, Do006506.1, Do023861.1, Do005123.1, Do029646.1, Do013852.1, Do021810.1, Do021298.1, Do005729.1, Do001145.1, Do017786.1, Do018248.1, Do003054.1, Do001081.1, Do010220.1, Do014315.1, Do003205.1, Do022736.1, Do021437.1, Do001445.1, Do014398.1, Do026580.1, Do005919.1, Do002138.1, Do029045.1,
Do027880.1, Do008890.1, Do012112.1, Do018024.1, Do000281.1, Do018773.1, Do023715.1, Do003342.1, Do008935.1, Do024946.1, Do022722.1, Do008145.1, Do018168.1, Do025790.1, Do012029.1, Do026567.1, Do002085.1, Do017589.1, Do015674.1, Do009618.1, Do019345.1, Do025447.1, Do024253.1, Do022472.1, Do000398.1,
Do021052.1, Do001057.1, Do022014.1, Do008054.1, Do012677.1, Do015348.1, Do010535.1, Do015612.1, Do024307.1, Do005943.1, Do011185.1, Do017972.1, Do029318.1, Do019608.1, Do012203.1, Do009453.1, Do019058.1, Do013527.1, Do029628.1, Do025580.1, Do008360.1, Do022543.1, Do028575.1, Do002178.1, Do024529.1,
Do023435.1, Do021341.1, Do004435.1, Do014689.1, Do026029.1, Do006006.1, Do024121.1, Do029993.1, Do009665.1, Do020323.1, Do000922.1, Do021783.1, Do003369.1, Do018116.1, Do018766.1, Do010761.1, Do011458.1, Do013853.1, Do021339.1, Do014993.1, Do004576.1, Do009767.1, Do010041.1, Do000041.1, Do025920.1,
Do024724.1, Do011574.1, Do027918.1, Do028074.1, Do000403.1, Do026611.1, Do002878.1, Do006188.1, Do016288.1, Do007175.1, Do014932.1, Do009246.1, Do003355.1, Do012120.1, Do016508.1, Do017796.1, Do025116.1, Do023418.1, Do021971.1, Do007409.1, Do013954.1, Do019646.1, Do003668.1, Do024918.1, Do006105.1,
Do001578.1, Do021587.1, Do019230.1, Do013838.1, Do014073.1, Do020160.1, Do018417.1, Do022132.1, Do023749.1, Do029152.1, Do009354.1, Do014325.1, Do014719.1, Do019921.1, Do021551.1, Do024991.1, Do013070.1, Do001658.1, Do003275.1, Do011318.1, Do022487.1, Do016509.1, Do002198.1, Do016624.1, Do017039.1,
Do001990.1, Do020214.1, Do004351.1, Do008963.1, Do014104.1, Do006151.1, Do019278.1, Do005454.1, Do022215.1, Do016116.1, Do000405.1, Do008894.1, Do007577.1, Do023672.1, Do021093.1, Do018453.1, Do000480.1, Do025556.1, Do009516.1, Do027742.1, Do013483.1, Do015669.1, Do002057.1, Do026040.1, Do012105.1,
Do009826.1, Do000613.1, Do018861.1, Do023151.1, Do013473.1, Do021217.1, Do004970.1, Do028256.1, Do010734.1, Do013870.1, Do013760.1, Do004888.1, Do020685.1, Do027071.1, Do029677.1, Do020197.1, Do017280.1, Do030114.1, Do016352.1, Do028903.1, Do025711.1, Do021427.1, Do020414.1, Do009118.1, Do013655.1,
Do004265.1, Do016612.1, Do015868.1, Do024031.1, Do024614.1, Do017515.1, Do015104.1, Do015996.1, Do003079.1, Do005823.1, Do018305.1, Do005440.1, Do000577.1, Do002909.1, Do015710.1, Do013172.1, Do008061.1, Do030062.1, Do021242.1, Do021504.1, Do018484.1, Do005443.1, Do006161.1, Do003211.1, Do016590.1,
Do015193.1, Do004872.1, Do018284.1, Do018680.1, Do024794.1, Do025141.1, Do021481.1, Do007616.1, Do028727.1, Do005890.1, Do029435.1, Do004206.1, Do009725.1, Do011239.1, Do002653.1, Do012567.1, Do015782.1, Do001353.1, Do025240.1, Do004963.1, Do004876.1, Do001808.1, Do014878.1, Do005257.1, Do024721.1,
Do020307.1, Do006029.1, Do018760.1, Do005914.1, Do009769.1, Do007645.1, Do019610.1, Do026673.1, Do008901.1, Do008385.1, Do002745.1, Do021717.1, Do001436.1, Do023318.1, Do007224.1, Do013828.1, Do021289.1, Do009205.1, Do004365.1, Do019129.1, Do011894.1, Do017155.1, Do016175.1, Do011103.1, Do018589.1,
Do024598.1, Do024834.1, Do022843.1, Do019539.1, Do018938.1, Do027533.1, Do010354.1, Do020995.1, Do027229.1, Do013924.1, Do007263.1, Do026836.1, Do000559.1, Do014537.1, Do018612.1, Do008937.1, Do001640.1, Do017867.1, Do009378.1, Do004748.1, Do005908.1, Do029500.1, Do025427.1, Do021990.1, Do001908.1,
Do014561.1, Do012822.1, Do019321.1, Do016186.1, Do022498.1, Do009314.1, Do009456.1, Do028388.1, Do029707.1, Do003194.1, Do012776.1, Do028242.1, Do018040.1, Do011056.1, Do018286.1, Do003289.1, Do020015.1, Do022870.1, Do016207.1, Do006031.1, Do018845.1, Do022090.1, Do009152.1, Do016183.1, Do025290.1,
Do014955.1, Do021596.1, Do014050.1, Do013520.1, Do008706.1, Do004343.1, Do021652.1, Do003170.1, Do011561.1, Do004543.1, Do024134.1, Do003505.1, Do025371.1, Do022137.1, Do018743.1, Do012707.1, Do028746.1, Do024547.1, Do000294.1, Do020405.1, Do022456.1, Do006367.1, Do015240.1, Do028753.1, Do025247.1,
Do002217.1, Do022729.1, Do008042.1, Do013556.1, Do028054.1, Do016793.1, Do002617.1, Do020567.1, Do011325.1, Do027124.1, Do018304.1, Do018603.1, Do028036.1, Do028684.1, Do015352.1, Do027894.1, Do027692.1, Do000612.1, Do022337.1, Do028152.1, Do025034.1, Do007892.1, Do014760.1, Do010133.1, Do021030.1,
Do011493.1, Do013074.1, Do026796.1, Do021781.1, Do027039.1, Do008500.1, Do014601.1, Do015227.1, Do026857.1, Do014649.1, Do008176.1, Do017689.1, Do013334.1, Do023875.1, Do013627.1, Do000332.1, Do024520.1, Do024247.1, Do021222.1, Do010450.1, Do017322.1, Do028122.1, Do007183.1, Do019406.1, Do018735.1,
Do012576.1, Do004495.1, Do011793.1, Do011067.1, Do011324.1, Do018626.1, Do002719.1, Do001255.1, Do027013.1, Do022013.1, Do011347.1, Do016013.1, Do006542.1, Do015815.1, Do013994.1, Do007561.1, Do023809.1, Do027977.1, Do011760.1, Do022140.1, Do003626.1, Do009035.1, Do016579.1, Do014426.1, Do009574.1,
Do017605.1, Do010869.1, Do016028.1, Do011114.1, Do014967.1, Do019581.1, Do016931.1, Do002411.1, Do006149.1, Do002134.1, Do011903.1, Do022321.1, Do006191.1, Do007368.1, Do023134.1, Do026909.1, Do023658.1, Do020947.1, Do029657.1, Do016470.1, Do010743.1, Do022000.1, Do002106.1, Do005829.1, Do029679.1,
Do020752.1, Do014234.1, Do012700.1, Do019041.1, Do021506.1, Do023109.1, Do007656.1, Do028855.1, Do010987.1, Do027196.1, Do017995.1, Do023311.1, Do019651.1, Do018923.1, Do002476.1, Do022001.1, Do024259.1, Do021496.1, Do018234.1, Do024975.1, Do003625.1, Do016692.1, Do008781.1, Do012398.1, Do023184.1,
Do013892.1, Do023477.1, Do020653.1, Do013904.1, Do008568.1, Do000547.1, Do019114.1, Do000716.1, Do014665.1, Do017495.1, Do027135.1, Do008805.1, Do001533.1, Do023208.1, Do002551.1, Do017508.1, Do027976.1, Do002604.1, Do008173.1, Do006468.1, Do003636.1, Do003591.1, Do014598.1, Do023327.1, Do020514.1,
Do028613.1, Do018156.1, Do001768.1, Do018747.1, Do017683.1, Do020353.1, Do023695.1, Do019498.1, Do005078.1, Do008047.1, Do011795.1, Do028760.1, Do014387.1, Do017029.1, Do016974.1, Do027373.1, Do006001.1, Do000055.1, Do004836.1, Do011845.1, Do029834.1, Do009888.1, Do024780.1, Do000036.1, Do027966.1,
Do029498.1, Do019274.1, Do027136.1, Do020799.1, Do002900.1, Do011041.1, Do018052.1, Do024748.1, Do014330.1, Do030134.1, Do028138.1, Do016112.1, Do000780.1, Do002352.1, Do019248.1, Do016576.1, Do004242.1, Do021993.1, Do024096.1, Do011705.1, Do020073.1, Do001401.1, Do012240.1, Do006159.1, Do000680.1,
Do003085.1, Do015458.1, Do012894.1, Do016913.1, Do004047.1, Do012108.1, Do011586.1, Do018962.1, Do027167.1, Do017528.1, Do023338.1, Do006659.1, Do020319.1, Do009815.1, Do006723.1, Do006092.1, Do023717.1, Do001659.1, Do001746.1, Do013470.1, Do000393.1, Do009374.1, Do015786.1, Do008619.1, Do006969.1,
Do021216.1, Do017853.1, Do006826.1, Do026768.1, Do008222.1, Do011234.1, Do008920.1, Do009943.1, Do007890.1, Do010410.1, Do001997.1, Do014045.1, Do006694.1, Do030009.1, Do020839.1, Do013922.1, Do023239.1, Do015464.1, Do004032.1, Do000862.1, Do009903.1, Do008578.1, Do020084.1, Do012715.1, Do026150.1,
Do008326.1, Do019888.1, Do000538.1, Do028777.1, Do005840.1, Do023799.1, Do027906.1, Do008867.1, Do000608.1, Do014260.1, Do022968.1, Do020930.1, Do023479.1, Do026685.1, Do028329.1, Do020293.1, Do005883.1, Do016883.1, Do027814.1, Do013599.1, Do009024.1, Do014208.1, Do008189.1, Do009558.1, Do003714.1,
Do024605.1, Do017058.1, Do005356.1, Do027774.1, Do022096.1, Do024885.1, Do015911.1, Do029450.1, Do024243.1, Do004289.1, Do013498.1, Do004813.1, Do028292.1, Do012057.1, Do025723.1, Do021141.1, Do014028.1, Do015033.1, Do013332.1, Do004000.1, Do013771.1, Do010888.1, Do025143.1, Do003408.1, Do000852.1,
Do013310.1, Do000327.1, Do022725.1, Do017791.1, Do007103.1, Do029166.1, Do000325.1, Do008534.1, Do003517.1, Do020476.1, Do025078.1, Do029633.1, Do013588.1, Do028826.1, Do027688.1, Do019281.1, Do019493.1, Do018178.1, Do015411.1, Do014301.1, Do009929.1, Do008220.1, Do014013.1, Do011303.1, Do006180.1,
Do005747.1, Do016549.1, Do026463.1, Do007925.1, Do024750.1, Do025405.1, Do006142.1, Do009488.1, Do018881.1, Do013368.1, Do002300.1, Do003130.1, Do024496.1, Do003259.1, Do009771.1, Do023909.1, Do004359.1, Do001104.1, Do027231.1, Do028945.1, Do006017.1, Do004504.1, Do005873.1, Do022853.1, Do027508.1,
Do027768.1, Do013234.1, Do011749.1, Do004744.1, Do003857.1, Do001748.1, Do002819.1, Do020376.1, Do015698.1, Do023773.1, Do007923.1, Do024281.1, Do017167.1, Do005678.1, Do029012.1, Do029310.1, Do020816.1, Do011221.1, Do017604.1, Do021420.1, Do014672.1, Do002083.1, Do010548.1, Do028759.1, Do022345.1,
Do027485.1, Do020229.1, Do017980.1, Do011923.1, Do020409.1, Do024252.1, Do002031.1, Do014273.1, Do025105.1, Do024122.1, Do020433.1, Do004325.1, Do019857.1, Do020893.1, Do005923.1, Do012383.1, Do001311.1, Do026859.1, Do025787.1, Do004530.1, Do019787.1, Do018991.1, Do000058.1, Do010802.1, Do005236.1,
Do010017.1, Do019137.1, Do020078.1, Do028519.1, Do009182.1, Do002008.1, Do017615.1, Do007826.1, Do012281.1, Do000228.1, Do012051.1, Do003404.1, Do003395.1, Do002530.1, Do009540.1, Do016068.1, Do001347.1, Do009161.1, Do006928.1, Do025387.1, Do025986.1, Do013231.1, Do021688.1, Do005020.1, Do017245.1,
Do027089.1, Do017493.1, Do009379.1, Do013341.1, Do022841.1, Do002065.1, Do022570.1, Do015834.1, Do025687.1, Do006642.1, Do011202.1, Do001193.1, Do020775.1, Do017309.1, Do020541.1, Do029813.1, Do029946.1, Do006357.1, Do000848.1, Do017596.1, Do018406.1, Do020817.1, Do012030.1, Do000205.1, Do023926.1,
Do013222.1, Do013196.1, Do012988.1, Do020217.1, Do015443.1, Do026258.1, Do007944.1, Do026433.1, Do022421.1, Do004676.1, Do029204.1, Do015671.1, Do012073.1, Do010589.1, Do007133.1, Do003402.1, Do009950.1, Do023182.1, Do004638.1, Do012692.1, Do009581.1, Do018282.1, Do013486.1, Do008870.1, Do009292.1,
Do016334.1, Do016583.1, Do005352.1, Do009029.1, Do013900.1, Do022101.1, Do023735.1, Do023303.1, Do028267.1, Do020391.1, Do025148.1, Do026660.1, Do027115.1, Do020688.1, Do022496.1, Do009073.1, Do013068.1, Do019589.1, Do006733.1, Do001201.1, Do003658.1, Do014831.1, Do020698.1, Do016157.1, Do003269.1,
Do008759.1, Do016431.1, Do027520.1, Do004926.1, Do012295.1, Do012312.1, Do006517.1, Do029098.1, Do015977.1, Do021274.1, Do017205.1, Do028756.1, Do000606.1, Do004178.1, Do018649.1, Do024901.1, Do026948.1, Do024167.1, Do026210.1, Do008889.1, Do000507.1, Do012259.1, Do029578.1, Do022460.1, Do024355.1,
Do007247.1, Do025782.1, Do000027.1, Do017030.1, Do015560.1, Do008616.1, Do018536.1, Do002667.1, Do026207.1, Do013462.1, Do012826.1, Do015991.1, Do013102.1, Do009474.1, Do011025.1, Do007347.1, Do017557.1, Do012501.1, Do023763.1, Do009109.1, Do003038.1, Do004831.1, Do019643.1, Do019396.1, Do029050.1,
Do022914.1, Do012706.1, Do029308.1, Do013343.1, Do016910.1, Do004790.1, Do020173.1, Do017442.1, Do026466.1, Do029988.1, Do020989.1, Do021066.1, Do001167.1, Do014172.1, Do029577.1, Do003648.1, Do009120.1, Do019562.1, Do025325.1, Do014477.1, Do014130.1, Do015144.1, Do002452.1, Do028283.1, Do017844.1,
Do010197.1, Do009788.1, Do005195.1, Do021524.1, Do025097.1, Do006991.1, Do027985.1, Do022972.1, Do017476.1, Do002369.1, Do000749.1, Do014433.1, Do020584.1, Do005330.1, Do005436.1, Do002659.1, Do002155.1, Do025142.1, Do009322.1, Do011217.1, Do024046.1, Do008065.1, Do003914.1, Do001739.1, Do013447.1,
Do004244.1, Do000811.1, Do003050.1, Do027758.1, Do010254.1, Do013378.1, Do003277.1, Do020952.1, Do003595.1, Do025050.1, Do020822.1, Do016784.1, Do023852.1, Do020067.1, Do007579.1, Do027536.1, Do019322.1, Do018211.1, Do020979.1, Do022104.1, Do013069.1, Do005500.1, Do003006.1, Do012413.1, Do018153.1,
Do020855.1, Do011958.1, Do012807.1, Do001210.1, Do018465.1, Do008808.1, Do018520.1, Do022429.1, Do009875.1, Do025835.1, Do028386.1, Do011384.1, Do019303.1, Do002805.1, Do013041.1, Do005906.1, Do005709.1, Do007287.1, Do022125.1, Do019017.1, Do002576.1, Do003862.1, Do028663.1, Do008856.1, Do025162.1,
Do004101.1, Do029138.1, Do006804.1, Do021550.1, Do013972.1, Do026681.1, Do016955.1, Do014675.1, Do020780.1, Do010436.1, Do005962.1, Do006712.1, Do004843.1, Do006003.1, Do023584.1, Do012182.1, Do021120.1, Do006932.1, Do007733.1, Do015225.1, Do029123.1, Do002284.1, Do026537.1, Do003065.1, Do001726.1,
Do001800.1, Do012347.1, Do002033.1, Do029390.1, Do018875.1, Do007485.1, Do024041.1, Do016016.1, Do017571.1, Do015096.1, Do015127.1, Do009741.1, Do024891.1, Do001048.1, Do018532.1, Do008475.1, Do007855.1, Do021555.1, Do028478.1, Do005311.1, Do011255.1, Do021096.1, Do012224.1, Do006664.1, Do011240.1,
Do011123.1, Do000918.1, Do024935.1, Do029200.1, Do003734.1, Do018251.1, Do021737.1, Do023949.1, Do017801.1, Do029032.1, Do016370.1, Do010678.1, Do023959.1, Do019151.1, Do007937.1, Do021979.1, Do023209.1, Do019845.1, Do010980.1, Do017367.1, Do008152.1, Do024479.1, Do015550.1, Do022798.1, Do016454.1,
Do023716.1, Do007797.1, Do003793.1, Do014976.1, Do029451.1, Do007156.1, Do007230.1, Do029161.1, Do028580.1, Do021592.1, Do014539.1, Do016114.1, Do023012.1, Do015497.1, Do007153.1, Do027892.1, Do024444.1, Do024233.1, Do026388.1, Do028517.1, Do026816.1, Do002519.1, Do003630.1, Do014938.1, Do017854.1,
Do002977.1, Do025490.1, Do023486.1, Do020212.1, Do007170.1, Do008598.1, Do000376.1, Do010245.1, Do017003.1, Do003475.1, Do005388.1, Do007430.1, Do021777.1, Do023165.1, Do003967.1, Do006736.1, Do020317.1, Do002191.1, Do019347.1, Do025800.1, Do001423.1, Do004426.1, Do004293.1, Do010855.1, Do027677.1,
Do015964.1, Do000484.1, Do029291.1, Do015190.1, Do010073.1, Do022983.1, Do005082.1, Do022732.1, Do008862.1, Do001309.1, Do017813.1, Do009676.1, Do025980.1, Do025420.1, Do010724.1, Do017899.1, Do027938.1, Do017055.1, Do011703.1, Do019908.1, Do004785.1, Do011216.1, Do001615.1, Do014793.1, Do016255.1,
Do018669.1, Do007438.1, Do006100.1, Do020411.1, Do022762.1, Do013859.1, Do000667.1, Do021029.1, Do026510.1, Do029382.1, Do006478.1, Do003004.1, Do005888.1, Do029034.1, Do001676.1, Do017703.1, Do013468.1, Do009965.1, Do029976.1, Do000169.1, Do025274.1, Do015330.1, Do018233.1, Do021510.1, Do022653.1,
Do009482.1, Do013342.1, Do026002.1, Do009851.1, Do015507.1, Do000972.1, Do026141.1, Do004473.1, Do010335.1, Do009654.1, Do004476.1, Do013319.1, Do028610.1, Do004070.1, Do015158.1, Do005507.1, Do016660.1, Do018739.1, Do021611.1, Do021953.1, Do013352.1, Do009218.1, Do029076.1, Do015824.1, Do006892.1,
Do004681.1, Do028735.1, Do016156.1, Do023059.1, Do017648.1, Do009315.1, Do027516.1, Do017676.1, Do005127.1, Do012900.1, Do021145.1, Do017671.1, Do007419.1, Do015329.1, Do022282.1, Do023216.1, Do023562.1, Do028422.1, Do026529.1, Do028364.1, Do013215.1, Do013535.1, Do012751.1, Do020328.1, Do012081.1,
Do011481.1, Do016325.1, Do009398.1, Do021257.1, Do029811.1, Do021511.1, Do025828.1, Do013272.1, Do001459.1, Do007284.1, Do005694.1, Do013213.1, Do011979.1, Do030056.1, Do029479.1, Do023739.1, Do013465.1, Do018232.1, Do015553.1, Do013028.1, Do015215.1, Do026882.1, Do005704.1, Do009872.1, Do012795.1,
Do020987.1, Do009003.1, Do016233.1, Do027761.1, Do005400.1, Do007340.1, Do008219.1, Do018129.1, Do025706.1, Do000322.1, Do023250.1, Do001532.1, Do007466.1, Do028124.1, Do029179.1, Do017690.1, Do027387.1, Do009632.1, Do021977.1, Do016002.1, Do018571.1, Do018057.1, Do014047.1, Do009964.1, Do015866.1,
Do009113.1, Do024223.1, Do024613.1, Do003993.1, Do001853.1, Do018778.1, Do021258.1, Do008728.1, Do000690.1, Do010939.1, Do026874.1, Do007699.1, Do017469.1, Do019206.1, Do014880.1, Do012653.1, Do016441.1, Do000299.1, Do023041.1, Do009044.1, Do013825.1, Do021458.1, Do012307.1, Do022546.1, Do020803.1,
Do015628.1, Do004066.1, Do008275.1, Do019261.1, Do016356.1, Do014413.1, Do012387.1, Do020646.1, Do005375.1, Do023728.1, Do024196.1, Do001149.1, Do002337.1, Do017554.1, Do011802.1, Do014567.1, Do015968.1, Do006981.1, Do015232.1, Do004496.1, Do010326.1, Do029673.1, Do006557.1, Do023853.1, Do009557.1,
Do022418.1, Do005641.1, Do000295.1, Do008776.1, Do008701.1, Do009519.1, Do011253.1, Do027441.1, Do028379.1, Do001701.1, Do026340.1, Do021558.1, Do016743.1, Do019468.1, Do018293.1, Do019439.1, Do027381.1, Do013606.1, Do005488.1, Do021478.1, Do002254.1, Do024568.1, Do003446.1, Do017593.1, Do006606.1,
Do008881.1, Do007800.1, Do013908.1, Do021050.1, Do010320.1, Do004332.1, Do019874.1, Do020066.1, Do020211.1, Do026740.1, Do020905.1, Do000048.1, Do012689.1, Do000824.1, Do022590.1, Do024796.1, Do011425.1, Do000091.1, Do015979.1, Do010087.1, Do002881.1, Do004912.1, Do029830.1, Do007732.1, Do017552.1,
Do025850.1, Do007332.1, Do015836.1, Do020119.1, Do020347.1, Do000009.1, Do019224.1, Do017952.1, Do001084.1, Do014643.1, Do026493.1, Do013174.1, Do025305.1, Do006358.1, Do029107.1, Do012267.1, Do027138.1, Do000602.1, Do016569.1, Do020427.1, Do001921.1, Do008151.1, Do021079.1, Do022728.1, Do025506.1,
Do016115.1, Do010173.1, Do002356.1, Do024469.1, Do021829.1, Do002801.1, Do026329.1, Do020295.1, Do007311.1, Do017968.1, Do009977.1, Do012255.1, Do003823.1, Do026935.1, Do019585.1, Do020153.1, Do017034.1, Do006613.1, Do020910.1, Do020008.1, Do005882.1, Do019133.1, Do002197.1, Do002183.1, Do014964.1,
Do022410.1, Do020581.1, Do024080.1, Do002001.1, Do029143.1, Do000307.1, Do015279.1, Do003141.1, Do027755.1, Do024968.1, Do000521.1, Do019914.1, Do002039.1, Do006872.1, Do021746.1, Do018657.1, Do006592.1, Do001786.1, Do008844.1, Do019269.1, Do023916.1, Do020978.1, Do011893.1, Do003654.1, Do015371.1
